Pathway: Pyruvate metabolism - Bradyrhizobium amphicarpaeae
KEGG pathway brq00620
Organism: Bradyrhizobium amphicarpaeae (Prokaryotes > Bacteria > Alphaproteobacteria > Bradyrhizobium)
Derived from the reference map by orthology, which does not show that the pathway is active here.
Class: Metabolism > Carbohydrate metabolism

[Pyruvate oxidation, pyruvate => acetyl-CoA (module M00307, complete in this genome)]
Step 1: Pyruvate + Thiamin diphosphate => 2-(alpha-Hydroxyethyl)thiamine diphosphate. Pyruvate + Thiamin diphosphate <=> 2-(alpha-Hydroxyethyl)thiamine diphosphate + CO2 (R00014, EC 1.2.4.1). Catalysed by pyruvate dehydrogenase E1 component subunit alpha: pdhA (CIT40_16400); pyruvate dehydrogenase E1 component subunit beta: CIT40_16395; pyruvate dehydrogenase E1 component: CIT40_08590.
Step 2: 2-(alpha-Hydroxyethyl)thiamine diphosphate + Enzyme N6-(lipoyl)lysine <=> [Dihydrolipoyllysine-residue acetyltransferase] S-acetyldihydrolipoyllysine + Thiamin diphosphate (R03270, EC 1.2.4.1). Catalysed by pyruvate dehydrogenase E1 component subunit alpha: pdhA; pyruvate dehydrogenase E1 component subunit beta: CIT40_16395; pyruvate dehydrogenase E1 component: CIT40_08590.
Step 3: [Dihydrolipoyllysine-residue acetyltransferase] S-acetyldihydrolipoyllysine <=> Acetyl-CoA + Enzyme N6-(dihydrolipoyl)lysine. Acetyl-CoA + Enzyme N6-(dihydrolipoyl)lysine <=> CoA + [Dihydrolipoyllysine-residue acetyltransferase] S-acetyldihydrolipoyllysine (R02569, EC 2.3.1.12). Catalysed by pyruvate dehydrogenase E2 component (dihydrolipoyllysine-residue acetyltransferase): CIT40_16380.
* Alternative to steps 1-3: Pyruvate => Acetyl-CoA. Pyruvate + CoA + NAD+ <=> Acetyl-CoA + CO2 + NADH + H+ (R00209, EC 1.2.1.104). Catalysed by pyruvate dehydrogenase E1 component subunit alpha: pdhA; pyruvate dehydrogenase E1 component subunit beta: CIT40_16395; pyruvate dehydrogenase E1 component: CIT40_08590; dihydrolipoyl dehydrogenase: lpdA (CIT40_00170), lpdA (CIT40_16370); pyruvate dehydrogenase E2 component (dihydrolipoyllysine-residue acetyltransferase): CIT40_16380. Alternatively: 2 Reduced ferredoxin + Acetyl-CoA + CO2 + 2 H+ <=> 2 Oxidized ferredoxin + Pyruvate + CoA (R01196, EC 1.2.7.11). Catalysed by 2-oxoglutarate/2-oxoacid ferredoxin oxidoreductase subunit alpha: CIT40_25560; 2-oxoglutarate/2-oxoacid ferredoxin oxidoreductase subunit beta: CIT40_25570.
Step 4: Enzyme N6-(dihydrolipoyl)lysine <=> Enzyme N6-(lipoyl)lysine. Enzyme N6-(dihydrolipoyl)lysine + NAD+ <=> Enzyme N6-(lipoyl)lysine + NADH + H+ (R07618, EC 1.8.1.4). Catalysed by dihydrolipoyl dehydrogenase: lpdA.

[CAM (Crassulacean acid metabolism), dark (module M00168, complete in this genome)]
Step 1: Phosphoenolpyruvate + CO2 => Oxaloacetate. Orthophosphate + Oxaloacetate <=> H2O + Phosphoenolpyruvate + CO2 (R00345, EC 4.1.1.31). Catalysed by phosphoenolpyruvate carboxylase: ppc (CIT40_09255).
Step 2: Oxaloacetate <=> (S)-Malate. (S)-Malate + NAD+ <=> Oxaloacetate + NADH + H+ (R00342, EC 1.1.1.37). Catalysed by malate dehydrogenase: mdh (CIT40_00130).

[CAM (Crassulacean acid metabolism), light (module M00169, complete in this genome)]
Step 1: (S)-Malate <=> Pyruvate + CO2. (S)-Malate + NADP+ <=> Pyruvate + CO2 + NADPH + H+ (R00216, EC 1.1.1.40). Catalysed by malate dehydrogenase (oxaloacetate-decarboxylating)(NADP+): CIT40_13425, CIT40_24205.
Step 2: Pyruvate <=> Phosphoenolpyruvate. ATP + Pyruvate + Orthophosphate <=> AMP + Phosphoenolpyruvate + Diphosphate (R00206, EC 2.7.9.1). Catalysed by pyruvate, orthophosphate dikinase: CIT40_07060, ppdK (CIT40_07185).

[Further reactions]
* Acetyl phosphate <=> Acetate. ATP + Acetate <=> ADP + Acetyl phosphate (R00315, EC 2.7.2.1). Catalysed by acetate kinase: CIT40_07070.
* Phosphoenolpyruvate => Pyruvate. ATP + Pyruvate <=> ADP + Phosphoenolpyruvate (R00200, EC 2.7.1.40). Catalysed by pyruvate kinase: pyk (CIT40_26965).
* Acetyl phosphate => Acetate. Acetyl phosphate + H2O <=> Acetate + Orthophosphate (R00317, EC 3.6.1.7). Catalysed by acylphosphatase: CIT40_18360.
* Acetate <=> Acetyl adenylate. ATP + Acetate <=> Diphosphate + Acetyl adenylate (R00316, EC 6.2.1.1). Catalysed by acetyl-CoA synthetase: CIT40_04665, CIT40_12475, acs (CIT40_32600).
* Acetyl adenylate <=> Acetyl-CoA. Acetyl adenylate + CoA <=> AMP + Acetyl-CoA (R00236, EC 6.2.1.1). Catalysed by acetyl-CoA synthetase: CIT40_04665, CIT40_12475, acs.
* Acetyl-CoA => Acetoacetyl-CoA. 2 Acetyl-CoA <=> CoA + Acetoacetyl-CoA (R00238, EC 2.3.1.9). Catalysed by acetyl-CoA C-acetyltransferase: CIT40_01215, CIT40_02185, CIT40_06615, CIT40_09155, CIT40_12350, CIT40_12430, CIT40_18680, CIT40_23070.
* Acetyl-CoA => (R)-2-Hydroxybutane-1,2,4-tricarboxylate. Acetyl-CoA + H2O + 2-Oxoglutarate <=> (R)-2-Hydroxybutane-1,2,4-tricarboxylate + CoA (R00271, EC 2.3.3.14). Catalysed by homocitrate synthase NifV: nifV (CIT40_01070).
* Acetyl-CoA => (S)-Malate. (S)-Malate + CoA <=> Acetyl-CoA + H2O + Glyoxylate (R00472, EC 2.3.3.9). Catalysed by malate synthase: CIT40_27725.
* Oxaloacetate => Pyruvate. Oxaloacetate <=> Pyruvate + CO2 (R00217, EC 4.1.1.112). Catalysed by oxaloacetate decarboxylase: CIT40_18365.
* Pyruvate => Acetate. Pyruvate + Ubiquinone + H2O <=> Acetate + Ubiquinol + CO2 (R03145, EC 1.2.5.1). Catalysed by pyruvate dehydrogenase (quinone): poxB (CIT40_04925), CIT40_07585.
* Acetyl-CoA => Malonyl-CoA. ATP + Acetyl-CoA + HCO3- <=> ADP + Orthophosphate + Malonyl-CoA (R00742, EC 6.4.1.2). Catalysed by acetyl-CoA carboxylase, biotin carboxylase subunit: accC (CIT40_14055); acetyl-CoA carboxylase carboxyl transferase subunit alpha: CIT40_01445; acetyl-CoA carboxylase carboxyl transferase subunit beta: accD (CIT40_31690); acetyl-CoA carboxylase biotin carboxyl carrier protein: accB (CIT40_14060).
* Acetyl-CoA => alpha-Isopropylmalate. alpha-Isopropylmalate + CoA <=> Acetyl-CoA + 3-Methyl-2-oxobutanoic acid + H2O (R01213, EC 2.3.3.13). Catalysed by 2-isopropylmalate synthase: cimA (CIT40_11760), CIT40_24055.
* (R)-Lactate => Pyruvate. (R)-Lactate + 2 Ferricytochrome c <=> Pyruvate + 2 Ferrocytochrome c + 2 H+ (R00197, EC 1.1.2.4). Catalysed by D-lactate dehydrogenase (cytochrome): CIT40_10995, CIT40_24615.
* Oxaloacetate <=> Phosphoenolpyruvate. ATP + Oxaloacetate <=> ADP + Phosphoenolpyruvate + CO2 (R00341, EC 4.1.1.49). Catalysed by phosphoenolpyruvate carboxykinase (ATP): CIT40_02120.
* Phosphoenolpyruvate => Pyruvate. Nucleoside triphosphate + Pyruvate <=> NDP + Phosphoenolpyruvate (R02320, EC 2.7.1.40). Catalysed by pyruvate kinase: pyk.
* (S)-Malate <=> Fumarate. (S)-Malate <=> Fumarate + H2O (R01082, EC 4.2.1.2). Catalysed by fumarate hydratase, class I: CIT40_21010; fumarate hydratase, class II: fumC (CIT40_24445).
* Acetaldehyde <=> Acetate. Acetaldehyde + NAD+ + H2O <=> Acetate + NADH + H+ (R00710, EC 1.2.1.3). Catalysed by aldehyde dehydrogenase (NAD+): CIT40_03445, CIT40_08595.
* Acetaldehyde <=> Acetate. Acetaldehyde + NADP+ + H2O <=> Acetate + NADPH + H+ (R00711, EC 1.2.1.-). Catalysed by aldehyde dehydrogenase: adh (CIT40_16405).
* Ethanol <=> Acetaldehyde. Ethanol + NAD+ <=> Acetaldehyde + NADH + H+ (R00754, EC 1.1.1.1). Catalysed by S-(hydroxymethyl)glutathione dehydrogenase / alcohol dehydrogenase: CIT40_23250, CIT40_28425, CIT40_29380; alcohol dehydrogenase, propanol-preferring: CIT40_08425, CIT40_13230, adhP (CIT40_20290), CIT40_22325.
* (R)-S-Lactoylglutathione => (R)-Lactate. (R)-S-Lactoylglutathione + H2O <=> Glutathione + (R)-Lactate (R01736, EC 3.1.2.6). Catalysed by hydroxyacylglutathione hydrolase: gloB (CIT40_01240), CIT40_31015.
* (R)-Lactaldehyde <=> Methylglyoxal. (R)-Lactaldehyde + NAD+ <=> Methylglyoxal + NADH + H+ (R02527, EC 1.1.1.79). Catalysed by glyoxylate/hydroxypyruvate reductase: CIT40_25385, CIT40_27145.
* (R)-S-Lactoylglutathione <=> Methylglyoxal. (R)-S-Lactoylglutathione <=> Glutathione + Methylglyoxal (R02530, EC 4.4.1.5). Catalysed by lactoylglutathione lyase: CIT40_14590, CIT40_18630.
* Ethanol <=> Acetaldehyde. Ethanol + 2 Ferricytochrome c <=> 2 Ferrocytochrome c + Acetaldehyde + 2 H+ (R05198, EC 1.1.2.8). Catalysed by alcohol dehydrogenase (cytochrome c): CIT40_23210, CIT40_23275.

[Other genes on the map]
* CIT40_04450: alpha-hydroxy acid oxidase [K29125; EC 1.1.5.15]

[Modules complete in this genome]
* CAM (Crassulacean acid metabolism), dark (M00168)
* Pyruvate oxidation, pyruvate => acetyl-CoA (M00307)
* CAM (Crassulacean acid metabolism), light (M00169)
